# Cagra.3782s0035 targets

Organism: Capsella grandiflora
Source: PlantRegMap
Method: promoter scan with the factor's binding motif, no further support

Genes with the motif in their promoter (1082):
Cagra.4399s0010, Cagra.0897s0050, Cagra.2795s0001, Cagra.17341s0002, Cagra.2236s0032, Cagra.10726s0017, Cagra.8444s0001, Cagra.3790s0005, Cagra.5414s0028, Cagra.13365s0007, Cagra.1671s0151, Cagra.5346s0002, Cagra.4553s0032, Cagra.3427s0006, Cagra.12977s0001, Cagra.4195s0008, Cagra.5996s0001, Cagra.1655s0037, Cagra.0334s0005, Cagra.1838s0018, Cagra.1508s0171, Cagra.2238s0035, Cagra.9490s0006, Cagra.0448s0005, Cagra.0993s0083,
Cagra.0007s0048, Cagra.3181s0014, Cagra.2848s0012, Cagra.2623s0004, Cagra.0824s0053, Cagra.13768s0010, Cagra.3501s0002, Cagra.0268s0017, Cagra.1561s0030, Cagra.8658s0002, Cagra.2230s0007, Cagra.1659s0006, Cagra.0891s0049, Cagra.0578s0065, Cagra.1226s0062, Cagra.1508s0036, Cagra.2925s0015, Cagra.0026s0003, Cagra.1912s0011, Cagra.2369s0001, Cagra.4936s0002, Cagra.3631s0013, Cagra.0664s0070, Cagra.6170s0020, Cagra.1725s0130,
Cagra.3954s0005, Cagra.9801s0005, Cagra.3373s0021, Cagra.11386s0001, Cagra.1735s0008, Cagra.1367s0001, Cagra.1671s0402, Cagra.12458s0001, Cagra.0562s0026, Cagra.3631s0018, Cagra.0084s0075, Cagra.8309s0001, Cagra.3373s0062, Cagra.7937s0002, Cagra.2991s0038, Cagra.0551s0053, Cagra.3132s0015, Cagra.4845s0007, Cagra.27949s0001, Cagra.0239s0065, Cagra.1655s0004, Cagra.4031s0055, Cagra.0218s0008, Cagra.1365s0118, Cagra.0484s0001,
Cagra.1562s0031, Cagra.2374s0048, Cagra.6152s0001, Cagra.7592s0001, Cagra.1113s0008, Cagra.1850s0011, Cagra.0568s0095, Cagra.1378s0004, Cagra.0483s0052, Cagra.1826s0001, Cagra.1772s0030, Cagra.0239s0020, Cagra.17308s0005, Cagra.0926s0052, Cagra.1211s0014, Cagra.27856s0001, Cagra.7534s0001, Cagra.1838s0028, Cagra.4290s0015, Cagra.0352s0034, Cagra.0084s0030, Cagra.12914s0001, Cagra.1443s0018, Cagra.3631s0003, Cagra.0796s0003,
Cagra.4003s0005, Cagra.0805s0010, Cagra.2675s0008, Cagra.7750s0001, Cagra.0007s0022, Cagra.3641s0009, Cagra.18315s0005, Cagra.13025s0002, Cagra.2374s0032, Cagra.3501s0051, Cagra.0160s0007, Cagra.1850s0002, Cagra.1013s0042, Cagra.1225s0078, Cagra.13780s0001, Cagra.1671s0005, Cagra.25917s0010, Cagra.1696s0036, Cagra.1390s0035, Cagra.5458s0003, Cagra.1670s0007, Cagra.0716s0053, Cagra.20753s0001, Cagra.5303s0001, Cagra.0342s0009,
Cagra.0897s0018, Cagra.0558s0005, Cagra.28793s0001, Cagra.5647s0021, Cagra.1671s0328, Cagra.0050s0026, Cagra.10427s0013, Cagra.6254s0042, Cagra.7053s0008, Cagra.2314s0007, Cagra.13191s0002, Cagra.8153s0001, Cagra.13237s0001, Cagra.4395s0190, Cagra.0808s0016, Cagra.0410s0005, Cagra.2248s0026, Cagra.0342s0058, Cagra.2636s0001, Cagra.0834s0001, Cagra.3501s0014, Cagra.0120s0002, Cagra.1194s0043, Cagra.15017s0005, Cagra.0568s0159,
Cagra.0410s0014, Cagra.2968s0009, Cagra.0594s0010, Cagra.5133s0005, Cagra.1533s0003, Cagra.0434s0051, Cagra.1383s0020, Cagra.6011s0024, Cagra.4205s0005, Cagra.26960s0001, Cagra.0690s0047, Cagra.12114s0001, Cagra.0301s0075, Cagra.1410s0002, Cagra.0799s0052, Cagra.27189s0001, Cagra.2350s0054, Cagra.0897s0093, Cagra.1725s0074, Cagra.0684s0032, Cagra.5118s0019, Cagra.3954s0027, Cagra.0147s0029, Cagra.12518s0001, Cagra.1225s0077,
Cagra.24647s0001, Cagra.2235s0034, Cagra.1619s0006, Cagra.9017s0009, Cagra.3517s0022, Cagra.0569s0034, Cagra.1209s0013, Cagra.4909s0034, Cagra.3802s0010, Cagra.12398s0003, Cagra.0404s0013, Cagra.9785s0005, Cagra.3501s0111, Cagra.1036s0056, Cagra.0698s0016, Cagra.21579s0001, Cagra.0906s0028, Cagra.1305s0012, Cagra.2849s0016, Cagra.1111s0004, Cagra.1714s0011, Cagra.5323s0007, Cagra.8472s0006, Cagra.8372s0020, Cagra.1225s0051,
Cagra.1508s0086, Cagra.26559s0001, Cagra.4395s0170, Cagra.3631s0004, Cagra.3501s0112, Cagra.11305s0002, Cagra.1365s0116, Cagra.0568s0140, Cagra.3802s0009, Cagra.0244s0009, Cagra.2179s0052, Cagra.0964s0004, Cagra.27187s0001, Cagra.0450s0005, Cagra.0824s0086, Cagra.1655s0023, Cagra.0799s0035, Cagra.3519s0008, Cagra.1968s0156, Cagra.1822s0005, Cagra.0110s0010, Cagra.0301s0112, Cagra.21839s0002, Cagra.2935s0010, Cagra.1508s0157,
Cagra.1508s0120, Cagra.3375s0003, Cagra.10304s0006, Cagra.4395s0225, Cagra.1194s0027, Cagra.0686s0026, Cagra.1360s0002, Cagra.2991s0012, Cagra.0897s0005, Cagra.4331s0005, Cagra.0239s0015, Cagra.0147s0062, Cagra.5647s0049, Cagra.4395s0157, Cagra.12501s0002, Cagra.2925s0045, Cagra.14982s0004, Cagra.2174s0003, Cagra.7035s0001, Cagra.12328s0003, Cagra.6254s0045, Cagra.10347s0001, Cagra.2968s0003, Cagra.2235s0017, Cagra.2858s0003,
Cagra.1850s0024, Cagra.0891s0080, Cagra.3217s0004, Cagra.0301s0065, Cagra.1822s0013, Cagra.0218s0002, Cagra.22019s0001, Cagra.24836s0001, Cagra.3166s0011, Cagra.0751s0033, Cagra.1508s0104, Cagra.0716s0042, Cagra.1561s0027, Cagra.1125s0012, Cagra.0334s0022, Cagra.1562s0011, Cagra.6400s0002, Cagra.0664s0064, Cagra.1372s0005, Cagra.2179s0053, Cagra.1561s0006, Cagra.4395s0030, Cagra.13766s0001, Cagra.0342s0044, Cagra.4093s0029,
Cagra.2117s0062, Cagra.3517s0042, Cagra.0114s0026, Cagra.2129s0007, Cagra.16701s0001, Cagra.6152s0002, Cagra.0301s0040, Cagra.0050s0088, Cagra.5497s0023, Cagra.12434s0001, Cagra.2098s0015, Cagra.13847s0002, Cagra.0993s0037, Cagra.0316s0003, Cagra.1718s0018, Cagra.0622s0003, Cagra.1125s0019, Cagra.6133s0011, Cagra.0026s0053, Cagra.4006s0014, Cagra.0007s0064, Cagra.0946s0008, Cagra.0993s0028, Cagra.7974s0013, Cagra.5476s0004,
Cagra.1232s0006, Cagra.2961s0040, Cagra.2849s0011, Cagra.12206s0001, Cagra.1317s0071, Cagra.2117s0004, Cagra.3427s0004, Cagra.17308s0002, Cagra.2240s0038, Cagra.0534s0051, Cagra.0381s0001, Cagra.1305s0009, Cagra.0917s0071, Cagra.0925s0050, Cagra.0799s0055, Cagra.4243s0021, Cagra.2460s0040, Cagra.2519s0025, Cagra.0096s0085, Cagra.0096s0068, Cagra.23892s0001, Cagra.0701s0030, Cagra.1508s0132, Cagra.0334s0025, Cagra.2515s0067,
Cagra.0450s0006, Cagra.12588s0001, Cagra.0448s0056, Cagra.8372s0012, Cagra.0239s0032, Cagra.0664s0071, Cagra.0434s0064, Cagra.0551s0068, Cagra.2428s0007, Cagra.5017s0006, Cagra.4006s0026, Cagra.4138s0030, Cagra.0534s0035, Cagra.0542s0050, Cagra.0179s0015, Cagra.12562s0003, Cagra.14421s0001, Cagra.1424s0001, Cagra.14026s0003, Cagra.16484s0001, Cagra.2961s0039, Cagra.0799s0067, Cagra.2848s0065, Cagra.0736s0037, Cagra.0917s0022,
Cagra.0173s0006, Cagra.0179s0032, Cagra.1504s0052, Cagra.1365s0111, Cagra.2238s0027, Cagra.0562s0027, Cagra.1372s0012, Cagra.1671s0329, Cagra.1136s0016, Cagra.23712s0001, Cagra.15150s0004, Cagra.0568s0167, Cagra.1917s0011, Cagra.4727s0001, Cagra.2494s0009, Cagra.0069s0006, Cagra.1968s0121, Cagra.1261s0019, Cagra.3356s0060, Cagra.19778s0002, Cagra.0255s0013, Cagra.1560s0001, Cagra.1671s0275, Cagra.1317s0057, Cagra.11546s0014,
Cagra.3501s0166, Cagra.0084s0083, Cagra.4195s0007, Cagra.6943s0022, Cagra.2117s0026, Cagra.2238s0003, Cagra.1961s0093, Cagra.0878s0016, Cagra.4290s0008, Cagra.12398s0009, Cagra.1671s0106, Cagra.0013s0002, Cagra.5249s0007, Cagra.2836s0001, Cagra.3501s0167, Cagra.1670s0033, Cagra.1206s0002, Cagra.0005s0007, Cagra.5224s0001, Cagra.4395s0029, Cagra.4190s0011, Cagra.1390s0016, Cagra.1269s0002, Cagra.0860s0013, Cagra.7974s0012,
Cagra.7309s0002, Cagra.14988s0001, Cagra.4395s0102, Cagra.0568s0081, Cagra.0114s0023, Cagra.15876s0001, Cagra.3346s0002, Cagra.1209s0005, Cagra.3371s0001, Cagra.1398s0039, Cagra.0605s0096, Cagra.4247s0016, Cagra.20132s0006, Cagra.0430s0036, Cagra.1261s0013, Cagra.0569s0001, Cagra.1225s0099, Cagra.1036s0023, Cagra.2611s0002, Cagra.12696s0003, Cagra.1131s0027, Cagra.2213s0005, Cagra.1131s0002, Cagra.0483s0081, Cagra.0301s0093,
Cagra.3449s0005, Cagra.11075s0001, Cagra.9128s0005, Cagra.1772s0009, Cagra.1062s0013, Cagra.1891s0003, Cagra.3954s0024, Cagra.2236s0030, Cagra.2622s0024, Cagra.1850s0010, Cagra.1062s0053, Cagra.0004s0022, Cagra.2453s0003, Cagra.4273s0003, Cagra.3678s0002, Cagra.2281s0017, Cagra.0568s0137, Cagra.8839s0002, Cagra.1111s0023, Cagra.0154s0037, Cagra.1433s0007, Cagra.2418s0022, Cagra.4396s0007, Cagra.0876s0038, Cagra.0338s0001,
Cagra.1961s0088, Cagra.0216s0044, Cagra.2776s0016, Cagra.24523s0002, Cagra.8477s0009, Cagra.6372s0011, Cagra.4395s0153, Cagra.0352s0032, Cagra.0926s0065, Cagra.1822s0011, Cagra.0946s0023, Cagra.0531s0010, Cagra.0255s0039, Cagra.1961s0096, Cagra.0380s0064, Cagra.0925s0024, Cagra.26484s0001, Cagra.2654s0006, Cagra.0450s0021, Cagra.0535s0005, Cagra.0003s0018, Cagra.3706s0013, Cagra.12401s0001, Cagra.2238s0052, Cagra.9217s0020,
Cagra.1365s0020, Cagra.1838s0029, Cagra.1536s0011, Cagra.0568s0126, Cagra.2240s0015, Cagra.0769s0022, Cagra.1582s0014, Cagra.2925s0005, Cagra.2350s0033, Cagra.0568s0070, Cagra.0255s0029, Cagra.1361s0042, Cagra.5163s0005, Cagra.5118s0031, Cagra.26726s0001, Cagra.0154s0013, Cagra.0897s0020, Cagra.1418s0003, Cagra.1504s0055, Cagra.12428s0010, Cagra.2129s0001, Cagra.1317s0011, Cagra.0897s0004, Cagra.3652s0002, Cagra.1968s0066,
Cagra.18493s0001, Cagra.3883s0001, Cagra.0434s0063, Cagra.2961s0009, Cagra.0578s0077, Cagra.3924s0001, Cagra.1961s0058, Cagra.3568s0005, Cagra.10304s0007, Cagra.0824s0063, Cagra.4247s0012, Cagra.1261s0005, Cagra.25917s0009, Cagra.0334s0017, Cagra.6677s0011, Cagra.0410s0004, Cagra.6652s0001, Cagra.2235s0036, Cagra.2383s0009, Cagra.1398s0040, Cagra.2007s0006, Cagra.0568s0058, Cagra.2849s0012, Cagra.1968s0045, Cagra.1364s0008,
Cagra.0255s0017, Cagra.1671s0384, Cagra.0114s0067, Cagra.5118s0037, Cagra.8942s0001, Cagra.4701s0012, Cagra.8264s0001, Cagra.0745s0001, Cagra.0134s0005, Cagra.1696s0043, Cagra.0551s0028, Cagra.1725s0075, Cagra.2240s0039, Cagra.10726s0016, Cagra.1365s0064, Cagra.5527s0002, Cagra.2494s0012, Cagra.3434s0005, Cagra.11546s0006, Cagra.4909s0050, Cagra.1508s0030, Cagra.0345s0008, Cagra.14002s0008, Cagra.1383s0069, Cagra.11216s0002,
Cagra.17151s0001, Cagra.1131s0006, Cagra.5518s0001, Cagra.13897s0001, Cagra.0179s0014, Cagra.1972s0003, Cagra.4247s0018, Cagra.16111s0009, Cagra.6845s0026, Cagra.3744s0005, Cagra.1917s0017, Cagra.2692s0031, Cagra.0228s0015, Cagra.0568s0146, Cagra.30490s0001, Cagra.1657s0003, Cagra.3793s0013, Cagra.0629s0019, Cagra.2117s0030, Cagra.3356s0059, Cagra.5647s0016, Cagra.3467s0012, Cagra.1365s0110, Cagra.28253s0001, Cagra.2567s0002,
Cagra.0690s0018, Cagra.3527s0013, Cagra.3132s0012, Cagra.2098s0037, Cagra.4082s0007, Cagra.1968s0100, Cagra.20132s0005, Cagra.14303s0002, Cagra.3807s0062, Cagra.1004s0008, Cagra.1310s0014, Cagra.8248s0007, Cagra.2848s0069, Cagra.6624s0041, Cagra.1085s0078, Cagra.3696s0012, Cagra.0147s0034, Cagra.0698s0021, Cagra.4909s0046, Cagra.3374s0004, Cagra.0050s0122, Cagra.1655s0047, Cagra.5497s0005, Cagra.0925s0025, Cagra.0860s0001,
Cagra.0026s0037, Cagra.2925s0029, Cagra.2453s0011, Cagra.2961s0014, Cagra.14132s0001, Cagra.1194s0049, Cagra.0922s0008, Cagra.0001s0002, Cagra.20852s0001, Cagra.1157s0029, Cagra.0342s0030, Cagra.0796s0013, Cagra.10427s0039, Cagra.0917s0004, Cagra.0664s0059, Cagra.0259s0003, Cagra.2519s0043, Cagra.1268s0006, Cagra.1456s0002, Cagra.9217s0032, Cagra.0342s0033, Cagra.4031s0040, Cagra.0993s0042, Cagra.2179s0030, Cagra.1742s0030,
Cagra.0846s0003, Cagra.7167s0006, Cagra.3271s0008, Cagra.1365s0033, Cagra.7094s0015, Cagra.0664s0009, Cagra.0932s0005, Cagra.1671s0182, Cagra.0866s0001, Cagra.20454s0001, Cagra.4327s0010, Cagra.1968s0143, Cagra.4739s0004, Cagra.12385s0009, Cagra.2428s0006, Cagra.4031s0004, Cagra.1511s0010, Cagra.1508s0158, Cagra.1194s0025, Cagra.1561s0029, Cagra.3527s0003, Cagra.1361s0049, Cagra.1636s0007, Cagra.1110s0004, Cagra.1157s0007,
Cagra.16209s0004, Cagra.6420s0004, Cagra.4082s0018, Cagra.2849s0017, Cagra.0716s0062, Cagra.4808s0001, Cagra.19320s0001, Cagra.0566s0009, Cagra.0726s0001, Cagra.5118s0036, Cagra.1390s0004, Cagra.3517s0003, Cagra.0402s0022, Cagra.1587s0001, Cagra.1884s0011, Cagra.30350s0001, Cagra.2784s0004, Cagra.5650s0005, Cagra.1195s0020, Cagra.4395s0129, Cagra.12043s0001, Cagra.1968s0062, Cagra.3132s0027, Cagra.5118s0042, Cagra.13768s0015,
Cagra.14571s0005, Cagra.22929s0002, Cagra.2527s0002, Cagra.1671s0003, Cagra.9568s0008, Cagra.2350s0089, Cagra.3467s0013, Cagra.1952s0026, Cagra.0542s0011, Cagra.4006s0038, Cagra.1365s0034, Cagra.3388s0006, Cagra.4137s0006, Cagra.18069s0001, Cagra.2098s0063, Cagra.17783s0001, Cagra.1561s0060, Cagra.0897s0007, Cagra.0568s0103, Cagra.1968s0069, Cagra.2882s0005, Cagra.3924s0019, Cagra.4553s0031, Cagra.6943s0012, Cagra.0495s0030,
Cagra.0430s0002, Cagra.0301s0069, Cagra.7094s0011, Cagra.1225s0080, Cagra.0566s0016, Cagra.1264s0013, Cagra.12929s0001, Cagra.4396s0063, Cagra.2281s0005, Cagra.14923s0001, Cagra.6160s0028, Cagra.1952s0023, Cagra.1696s0021, Cagra.0288s0012, Cagra.15669s0001, Cagra.1561s0059, Cagra.0946s0001, Cagra.1131s0003, Cagra.0456s0004, Cagra.16629s0001, Cagra.5494s0007, Cagra.0450s0025, Cagra.10510s0012, Cagra.15036s0019, Cagra.0248s0102,
Cagra.2350s0031, Cagra.0824s0085, Cagra.1216s0007, Cagra.0248s0013, Cagra.0003s0028, Cagra.1194s0024, Cagra.0053s0026, Cagra.0824s0121, Cagra.2374s0055, Cagra.5954s0001, Cagra.1884s0012, Cagra.5954s0010, Cagra.0824s0062, Cagra.0117s0006, Cagra.2460s0006, Cagra.1085s0083, Cagra.0228s0057, Cagra.0799s0031, Cagra.2235s0027, Cagra.1226s0106, Cagra.0605s0095, Cagra.1080s0004, Cagra.1725s0133, Cagra.3267s0001, Cagra.3899s0001,
Cagra.2495s0025, Cagra.19062s0002, Cagra.0909s0026, Cagra.29644s0001, Cagra.25738s0001, Cagra.0050s0084, Cagra.1968s0086, Cagra.3264s0007, Cagra.20583s0001, Cagra.2374s0015, Cagra.6748s0006, Cagra.0301s0002, Cagra.2969s0009, Cagra.10266s0001, Cagra.1562s0021, Cagra.0824s0129, Cagra.0503s0004, Cagra.0799s0065, Cagra.5070s0010, Cagra.1508s0025, Cagra.0578s0007, Cagra.4491s0011, Cagra.0834s0050, Cagra.3132s0024, Cagra.5253s0002,
Cagra.5333s0001, Cagra.1194s0029, Cagra.23026s0001, Cagra.1968s0030, Cagra.0483s0030, Cagra.17470s0001, Cagra.6942s0033, Cagra.0448s0010, Cagra.3527s0021, Cagra.16662s0001, Cagra.4290s0019, Cagra.4714s0002, Cagra.4395s0135, Cagra.3553s0002, Cagra.1508s0016, Cagra.1226s0099, Cagra.2231s0016, Cagra.0239s0038, Cagra.7169s0002, Cagra.0609s0001, Cagra.0202s0066, Cagra.6952s0016, Cagra.6788s0009, Cagra.2654s0001, Cagra.1111s0022,
Cagra.3166s0035, Cagra.0906s0020, Cagra.4894s0020, Cagra.5249s0027, Cagra.0334s0006, Cagra.0716s0041, Cagra.0558s0016, Cagra.0154s0005, Cagra.14341s0002, Cagra.0605s0031, Cagra.0133s0043, Cagra.1655s0044, Cagra.0834s0019, Cagra.2374s0020, Cagra.5458s0001, Cagra.3501s0157, Cagra.0834s0054, Cagra.0154s0019, Cagra.1671s0237, Cagra.1777s0035, Cagra.6456s0003, Cagra.0568s0069, Cagra.5588s0017, Cagra.2238s0075, Cagra.0534s0044,
Cagra.1772s0017, Cagra.12428s0006, Cagra.12963s0002, Cagra.2968s0010, Cagra.0444s0001, Cagra.2776s0012, Cagra.0104s0019, Cagra.1398s0028, Cagra.0701s0019, Cagra.3373s0051, Cagra.0154s0021, Cagra.1671s0009, Cagra.2240s0034, Cagra.1968s0115, Cagra.3517s0023, Cagra.11305s0001, Cagra.0917s0052, Cagra.2494s0016, Cagra.4395s0031, Cagra.25895s0002, Cagra.15150s0003, Cagra.1305s0019, Cagra.1696s0035, Cagra.0434s0050, Cagra.0897s0019,
Cagra.3957s0013, Cagra.1517s0002, Cagra.0926s0049, Cagra.2673s0001, Cagra.0853s0001, Cagra.11928s0002, Cagra.7423s0001, Cagra.1268s0007, Cagra.0196s0005, Cagra.21528s0001, Cagra.0084s0076, Cagra.0917s0029, Cagra.12609s0004, Cagra.1629s0068, Cagra.4395s0060, Cagra.7712s0002, Cagra.0004s0008, Cagra.10726s0005, Cagra.2418s0029, Cagra.0248s0021, Cagra.0268s0018, Cagra.0026s0006, Cagra.5641s0030, Cagra.1264s0005, Cagra.0239s0019,
Cagra.5641s0029, Cagra.2117s0033, Cagra.2248s0025, Cagra.18565s0001, Cagra.0846s0005, Cagra.5597s0001, Cagra.1194s0040, Cagra.1655s0065, Cagra.2179s0013, Cagra.0301s0078, Cagra.5641s0028, Cagra.4091s0014, Cagra.0888s0012, Cagra.3501s0096, Cagra.2453s0002, Cagra.2564s0024, Cagra.2098s0046, Cagra.1968s0010, Cagra.15018s0005, Cagra.2374s0047, Cagra.0327s0007, Cagra.4239s0002, Cagra.0495s0040, Cagra.0534s0024, Cagra.0004s0016,
Cagra.23824s0001, Cagra.2516s0028, Cagra.0239s0006, Cagra.29993s0001, Cagra.27278s0001, Cagra.6925s0001, Cagra.2231s0022, Cagra.11433s0001, Cagra.1372s0025, Cagra.0380s0084, Cagra.1655s0046, Cagra.15853s0001, Cagra.8372s0011, Cagra.0228s0002, Cagra.8874s0014, Cagra.10957s0001, Cagra.0909s0007, Cagra.0004s0023, Cagra.0133s0018, Cagra.2440s0002, Cagra.0154s0003, Cagra.1968s0137, Cagra.28728s0001, Cagra.1535s0012, Cagra.3134s0010,
Cagra.1822s0029, Cagra.0352s0037, Cagra.0345s0004, Cagra.0824s0102, Cagra.2641s0016, Cagra.6013s0001, Cagra.2230s0003, Cagra.0407s0002, Cagra.3517s0049, Cagra.8839s0001, Cagra.3418s0014, Cagra.0701s0016, Cagra.3392s0021, Cagra.2350s0020, Cagra.2374s0067, Cagra.1968s0011, Cagra.0712s0040, Cagra.10427s0022, Cagra.2495s0001, Cagra.12188s0001, Cagra.8284s0003, Cagra.1131s0005, Cagra.3181s0019, Cagra.1619s0002, Cagra.4396s0032,
Cagra.1671s0049, Cagra.1822s0041, Cagra.16662s0002, Cagra.2636s0007, Cagra.3308s0001, Cagra.0450s0014, Cagra.2455s0003, Cagra.8111s0002, Cagra.2350s0076, Cagra.0407s0003, Cagra.3807s0004, Cagra.2848s0067, Cagra.1777s0034, Cagra.17944s0001, Cagra.1211s0003, Cagra.2636s0008, Cagra.0096s0007, Cagra.1365s0109, Cagra.1310s0015, Cagra.0568s0125, Cagra.27441s0001, Cagra.0430s0021, Cagra.1177s0001, Cagra.13153s0001, Cagra.6396s0001,
Cagra.6594s0020, Cagra.2969s0008, Cagra.17208s0001, Cagra.1398s0027, Cagra.5627s0001, Cagra.0686s0028, Cagra.1658s0009, Cagra.1742s0021, Cagra.0301s0094, Cagra.1626s0004, Cagra.0824s0103, Cagra.3395s0006, Cagra.3744s0012, Cagra.0698s0029, Cagra.2623s0001, Cagra.1268s0018, Cagra.2493s0001, Cagra.5118s0027, Cagra.3132s0025, Cagra.0363s0001, Cagra.0612s0021, Cagra.0878s0004, Cagra.0701s0031, Cagra.8407s0001, Cagra.1398s0003,
Cagra.1619s0001, Cagra.1194s0018, Cagra.0157s0007, Cagra.9017s0004, Cagra.8372s0014, Cagra.0114s0025, Cagra.2021s0006, Cagra.17450s0001, Cagra.25238s0001, Cagra.12801s0002, Cagra.0946s0007, Cagra.5414s0044, Cagra.0301s0105, Cagra.3166s0010, Cagra.0570s0018, Cagra.3366s0013, Cagra.16581s0001, Cagra.0844s0003, Cagra.3373s0022, Cagra.15036s0034, Cagra.3373s0042, Cagra.0542s0031, Cagra.1671s0112, Cagra.10922s0001, Cagra.0716s0022,
Cagra.21612s0001, Cagra.1986s0006, Cagra.0277s0029, Cagra.1365s0126, Cagra.25489s0010, Cagra.0612s0048, Cagra.2969s0007, Cagra.9217s0029, Cagra.1671s0407, Cagra.1744s0010, Cagra.1036s0004, Cagra.0483s0077, Cagra.3706s0024, Cagra.0402s0050, Cagra.6254s0046, Cagra.0568s0013, Cagra.0255s0012, Cagra.0628s0005, Cagra.0716s0025, Cagra.0769s0023, Cagra.0013s0004, Cagra.0897s0063, Cagra.6943s0023, Cagra.1822s0028, Cagra.1961s0052,
Cagra.14571s0010, Cagra.4845s0006, Cagra.3782s0015, Cagra.2381s0018, Cagra.23981s0002, Cagra.8472s0002, Cagra.3954s0006, Cagra.4093s0026, Cagra.0578s0018, Cagra.5646s0001, Cagra.0549s0003, Cagra.3325s0008, Cagra.0133s0006, Cagra.2098s0014, Cagra.2848s0068, Cagra.2233s0002, Cagra.8996s0011, Cagra.8632s0015, Cagra.6357s0003, Cagra.1317s0027, Cagra.4396s0049, Cagra.20715s0001, Cagra.1671s0403, Cagra.0007s0053, Cagra.10290s0001,
Cagra.1642s0064, Cagra.6066s0005, Cagra.1629s0072, Cagra.1655s0063, Cagra.7352s0007, Cagra.1671s0265, Cagra.0053s0004
